MapMan bin: Cell cycle organisation > DNA replication > initiation > GINS DNA replication fork maintenance complex > component PSF3
Species: Trifolium pratense
Database: MapMan bin assignment (PLAZA 5.0)
Identifier: 13.2.2.5.3
Parent bin: Cell cycle organisation > DNA replication > initiation > GINS DNA replication fork maintenance complex

Genes assigned to this bin (1):
- TPR.G16245
